Organism: Beta vulgaris subsp. vulgaris
Source: MapMan bin assignment (MapMan store resource 534)

Genes assigned to this bin (2):
- bv1_005450_ufji
- bv4_073790_pnjt

MapMan bin: Solute transport > carrier-mediated transport > DMT superfamily > glutathione transporter (CLT)
Identifier: 24.2.1.3
Parent bin: Solute transport > carrier-mediated transport > DMT superfamily
